MapMan bin: Nucleotide metabolism > purines > phosphotransfers > adenylate kinase
Species: Zea mays
Database: MapMan bin assignment (PLAZA 5.0)
Identifier: 6.1.4.1
Parent bin: Nucleotide metabolism > purines > phosphotransfers

Genes assigned to this bin (14):
LOC100194305, LOC100280768, LOC100281242, LOC100282668, LOC100283341, LOC100382527, LOC100384174, LOC100502254, LOC103627078, LOC103645780, LOC103645783, LOC103649314, Zm00001eb066700, Zm00001eb370400
